Organism: Pirellulimonas nuda Pla175, genome GCF_007750855.1 (Planctomycetota); 38 of 67 orthologous groups of one pathway present.

- DusA, tRNA-dihydrouridine synthase (COG0042; EC 1.3.1.91): Pla175_RS10205 (WP_145283841.1, 363 aa), Pla175_RS10600 (WP_145284019.1, 349 aa)
- MiaA, tRNA A37 N6-isopentenylltransferase MiaA (COG0324; EC 2.5.1.75): Pla175_RS19635 (WP_145289343.1, 314 aa)
- MiaB, tRNA A37 methylthiotransferase MiaB (COG0621; EC 2.8.4.3): Pla175_RS02690 (WP_145281090.1, 475 aa), Pla175_RS17135 (WP_145287850.1, 462 aa), Pla175_RS22790 (WP_145291101.1, 427 aa)
- MiaE, tRNA isopentenyl-2-thiomethyl-A37 hydroxylase MiaE (COG4445): Pla175_RS03720 (WP_145281350.1, 191 aa)
- TsaB, tRNA A37 threonylcarbamoyladenosine modification protein TsaB (COG1214): Pla175_RS16430 (WP_197526913.1, 258 aa)
- TsaC, tRNA A37 threonylcarbamoyladenosine synthetase subunit TsaC/SUA5/YrdC (COG0009; EC 2.7.7.87): Pla175_RS15855 (WP_197526894.1, 342 aa), Pla175_RS19780 (WP_145289439.1, 394 aa)
- TsaD, tRNA A37 threonylcarbamoyltransferase TsaD (COG0533; EC 2.3.1.234): Pla175_RS22640 (WP_145291043.1, 339 aa)
- TsaE, tRNA A37 threonylcarbamoyladenosine biosynthesis protein TsaE (COG0802): Pla175_RS17055 (WP_145287810.1, 140 aa)
- TcdA, tRNA A37 threonylcarbamoyladenosine dehydratase (COG1179): Pla175_RS12055 (WP_145284808.1, 231 aa), Pla175_RS13935 (WP_145285964.1, 222 aa), Pla175_RS14745 (WP_145286451.1, 231 aa), Pla175_RS21270 (WP_145290306.1, 231 aa)
- Trm11, tRNA G10 N-methylase Trm11 (COG1041; EC 2.1.1.214): Pla175_RS01550 (WP_145280660.1, 256 aa)
- TrmB, tRNA G46 N7-methylase TrmB (COG0220; EC 2.1.1.33): Pla175_RS07320 (WP_145282667.1, 225 aa)
- TrmD, tRNA G37 N-methylase TrmD (COG0336; EC 2.1.1.228): Pla175_RS21170 (WP_145292231.1, 251 aa)
- MnmA, tRNA U34 2-thiouridine synthase MnmA/TrmU, contains the PP-loop ATPase domain (COG0482; EC 2.8.1.13): Pla175_RS25340 (WP_145291868.1, 375 aa)
- MnmE, tRNA U34 5-carboxymethylaminomethyl modifying GTPase MnmE/TrmE (COG0486): Pla175_RS02185 (WP_145280901.1, 449 aa), Pla175_RS16445 (WP_145287448.1, 445 aa), Pla175_RS23765 (WP_145291477.1, 375 aa)
- MnmG, tRNA U34 5-carboxymethylaminomethyl modifying enzyme MnmG/GidA (COG0445): Pla175_RS09105 (WP_145283403.1, 622 aa)
- PcnB, tRNA nucleotidyltransferase/poly(A) polymerase (COG0617; EC 2.7.7.72): Pla175_RS16180 (WP_145287260.1, 408 aa)
- QueA, S-adenosylmethionine:tRNA-ribosyltransferase-isomerase (queuine synthetase) (COG0809; EC 2.4.99.17): Pla175_RS17255 (WP_145287923.1, 351 aa)
- QueC, 7-cyano-7-deazaguanine synthase (queuosine biosynthesis) (COG0603; EC 6.3.4.20): Pla175_RS05050 (WP_145281725.1, 232 aa)
- QueD, 6-pyruvoyl-tetrahydropterin synthase (COG0720; EC 4.1.2.50): Pla175_RS10165 (WP_145283828.1, 159 aa), Pla175_RS25615 (WP_197527160.1, 173 aa)
- QueE, 7-carboxy-7-deazaguanine synthase NrdG/QueE (COG0602; EC:4.3.99.3): Pla175_RS05975 (WP_145282093.1, 228 aa)
- QueFC, NADPH-dependent 7-cyano-7-deazaguanine reductase QueF, C-terminal domain (COG0780; EC 1.7.1.13): Pla175_RS05055 (WP_231954199.1, 118 aa)
- QueG, Epoxyqueuosine reductase QueG (queuosine biosynthesis) (COG1600; EC 1.17.99.6): Pla175_RS10225 (WP_145283862.1, 356 aa)
- SpoU, tRNA G18 (ribose-2'-O)-methylase SpoU (COG0566; EC 2.1.1.34): Pla175_RS20950 (WP_197527031.1, 266 aa), Pla175_RS22785 (WP_197527085.1, 165 aa)
- TadA, tRNA(Arg) A34 adenosine deaminase TadA (COG0590; EC 3.5.4.33): Pla175_RS02905 (WP_145281171.1, 160 aa), Pla175_RS07705 (WP_145282818.1, 146 aa), Pla175_RS14365 (WP_145286240.1, 174 aa), Pla175_RS16695 (WP_145287603.1, 156 aa)
- RluF, tRNA(Tyr)-35 pseudouridylate synthase RluF (COG1187): Pla175_RS04845 (WP_145281640.1, 360 aa)
- Tgt, Queuine/archaeosine tRNA-ribosyltransferase (COG0343; EC 2.4.2.29): Pla175_RS03935 (WP_145281393.1, 392 aa)
- Thg1, tRNA(His) 5'-end guanylyltransferase (COG4021; EC 2.7.7.79): Pla175_RS11740 (WP_145284652.1, 139 aa), Pla175_RS11750 (WP_197527456.1, 139 aa)
- TiaS, tRNA(Ile2) C34 agmatinyltransferase TiaS (COG1571; EC 6.3.4.22): Pla175_RS15995 (WP_145287157.1, 243 aa)
- TilS, tRNA(Ile)-lysidine synthase TilS/MesJ or tRNA-C32 2-thiocytidine synthase TtcA (COG0037; EC 6.3.4.19;EC 2.8.1.-): Pla175_RS03470 (WP_145281306.1, 342 aa)
- Trm4, tRNA-C34 or C48 C5-methylase Trm4/Trm9 (COG0144; EC:2.1.1.229;EC 2.1.1.-): Pla175_RS16455 (WP_145287455.1, 311 aa)
- Dcm, tRNA-C38 C5-methylase DNMT2/TRDMT1 (COG0270; EC 2.1.1.204): Pla175_RS09865 (WP_145283712.1, 387 aa)
- CmoM, tRNA-U34 5-carboxymethoxyuridine methylase CmoM (COG2227; EC:2.1.1.-): Pla175_RS01155 (WP_145280497.1, 1842 aa), Pla175_RS02940 (WP_145281185.1, 258 aa), Pla175_RS03745 (WP_145281355.1, 263 aa), Pla175_RS04490 (WP_145281498.1, 270 aa)
- TapT, tRNA-U47 aminocarboxypropyltransferase TapT (COG1187; EC:2.5.1.25): Pla175_RS04845 (WP_145281640.1, 360 aa)
- TrmL, tRNA(Leu) C34 or U34 (ribose-2'-O)-methylase TrmL, contains SPOUT domain (COG0219; EC 2.1.1.207): Pla175_RS17025 (WP_145287788.1, 169 aa)
- Trm14, tRNA-G6 N2-methylase Trm14 (COG0116; EC 2.1.1.256): Pla175_RS08165 (WP_145283017.1, 749 aa)
- TruA, tRNA-U38,U39,U40 pseudouridine synthase TruA (COG0101; EC 5.4.99.12): Pla175_RS08560 (WP_145283177.1, 259 aa)
- TruB, tRNA-U55 pseudouridine synthase TruB (COG0130; EC 5.4.99.25): Pla175_RS22020 (WP_145290758.1, 305 aa)
- Tyw1, Wyosine [tRNA(Phe)-imidazoG37] synthetase (COG0731; EC 4.1.3.44): Pla175_RS02810 (WP_145281134.1, 289 aa)
Not found in this genome: Bud32 (COG3642), Pcc1 (COG2892), MnmC (COG4121), CCA1 (COG1746), Cgi121 (COG1617), Gcd14 (COG2519), Pus10 (COG1258), SEN2 (COG1676), SelU (COG2603), Tan1 (COG1818), TmcA (COG1444), TmcAL (COG1323), Trl1 (COG5324), Trm5 (COG2520), Trm7 (COG0293), TrmA (COG2265), TrmFO (COG1206), TrmJ (COG0565), CmoB (COG0500), TrmK (COG2384), TrmN6 (COG4123), TrmO (COG1720), TrmR (COG4122), TrmY (COG1901), Trm1 (COG1867), Trm10 (COG2419), TruD (COG0585), Tyw3 (COG1590),  (COG2117)

Pathway or system: tRNA modification.
